Organism: Galdieria sulphuraria
Source: MapMan bin assignment (Mercator4 X4, Ensembl Plants 39)

Genes assigned to this bin (1):
- Gasu_27660 (transducin family protein / WD-40 repeat family protein)

MapMan bin: RNA processing > RNA splicing > spliceosome-associated non-snRNP MOS4-associated complex (MAC) > associated components > Prp17 component
Identifier: 16.4.5.2.11
Parent bin: RNA processing > RNA splicing > spliceosome-associated non-snRNP MOS4-associated complex (MAC) > associated components
